Mycolic acid biosynthesis - Vibrio splendidus
KEGG pathway vsl00074
Organism: Vibrio splendidus (Prokaryotes > Bacteria > other Gammaproteobacteria > Vibrio)
Projected from a reference pathway through KEGG orthologs, so not all of it need apply to this organism.
Class: Metabolism > Lipid metabolism

Reactions
  Malonyl-CoA + Acyl-carrier protein => Malonyl-[acyl-carrier protein]. Malonyl-CoA + Acyl-carrier protein <=> CoA + Malonyl-[acyl-carrier protein] (R01626, EC 2.3.1.39). Catalysed by [acyl-carrier-protein] S-malonyltransferase: fabD (LTQ54_13875).
  Apo-[acyl-carrier protein] => Acyl-carrier protein. CoA + Apo-[acyl-carrier protein] <=> Adenosine 3',5'-bisphosphate + Acyl-carrier protein (R01625, EC 2.7.8.7). Catalysed by holo-[acyl-carrier protein] synthase: acpS (LTQ54_11190); enterobactin synthetase component D / holo-[acyl-carrier protein] synthase: LTQ54_14470.

Other genes on the map
  LTQ54_04865: phosphopantetheine-binding protein [K02078]
  LTQ54_04870: acyl carrier protein [K02078]
  acpP (LTQ54_13885): acyl carrier protein [K02078]
